One subsystem of EMBL GEMs Altererythrobacter dongtanensis KCTC 22672, a genome-scale metabolic model of Altererythrobacter dongtanensis KCTC 22672: 5 reactions and 5 genes.
The model file names no subsystems; reactions are grouped by the subsystem or pathway that their identifiers have in BiGG, VMH, KEGG or MetaCyc, so a group may be only a fragment of its pathway.

1. Fatty acid  CoA ligase  hexadecanoate, EC 6.2.1.3
   ATP + Coenzyme A + Hexadecanoate (n-C16:0) → AMP + Palmitoyl-CoA (n-C16:0CoA) + Diphosphate  (cytosol)
   Genes: WP_067675721.1 or WP_067676870.1 or WP_067680591.1 or WP_067681908.1 or WP_084001675.1

2. Fatty acid  CoA ligase  hexadecenoate
   ATP + Coenzyme A + Hexadecenoate (n-C16:1) → AMP + Hexadecenoyl-CoA (n-C16:1CoA) + Diphosphate  (cytosol)
   Genes: WP_067675721.1 or WP_067676870.1 or WP_067680591.1 or WP_084001675.1

3. Fatty acid  CoA ligase  octadecanoate, EC 6.2.1.3
   ATP + Coenzyme A + Octadecanoate (n-C18:0) → AMP + Diphosphate + Stearoyl-CoA (n-C18:0CoA)  (cytosol)
   Genes: WP_067676870.1

4. Fatty acid  CoA ligase  octadecenoate
   ATP + Coenzyme A + Octadecenoate (n-C18:1) → AMP + Octadecenoyl-CoA (n-C18:1CoA) + Diphosphate  (cytosol)
   Genes: WP_067675721.1 or WP_067676870.1 or WP_067680591.1 or WP_084001675.1

5. Fatty-acid--CoA ligase (octanoate), EC 6.2.1.3
   ATP + Coenzyme A + Octanoate (n-C8:0) → AMP + Octanoyl-CoA (n-C8:0CoA) + Diphosphate  (cytosol)
   Genes: WP_067676870.1

Genes: WP_067675721.1, WP_067676870.1, WP_067680591.1, WP_067681908.1, WP_084001675.1

Subsystem: Fatty acid activation